Phenylalanine, tyrosine and tryptophan biosynthesis - Sellimonas caecigallum
KEGG pathway scag00400
Organism: Sellimonas caecigallum (Prokaryotes > Bacteria > Clostridia > Sellimonas)
Genes are placed on KEGG's reference pathway by orthology. The organism may not use every step.
Only part of this genome's gene assignments is listed here.
Class: Metabolism > Amino acid metabolism

## Shikimate pathway, phosphoenolpyruvate + erythrose-4P => chorismate (module M00022, partly present)
1) Phosphoenolpyruvate + D-Erythrose 4-phosphate => 2-Dehydro-3-deoxy-D-arabino-heptonate 7-phosphate. Phosphoenolpyruvate + D-Erythrose 4-phosphate + H2O <=> 2-Dehydro-3-deoxy-D-arabino-heptonate 7-phosphate + Orthophosphate (R01826, EC 2.5.1.54). Catalysed by 3-deoxy-7-phosphoheptulonate synthase: ACI3DM_10835; 3-deoxy-7-phosphoheptulonate synthase: aroF (ACI3DM_01045).
2) 2-Dehydro-3-deoxy-D-arabino-heptonate 7-phosphate => 3-Dehydroquinate. 2-Dehydro-3-deoxy-D-arabino-heptonate 7-phosphate <=> 3-Dehydroquinate + Orthophosphate (R03083, EC 4.2.3.4). Catalysed by 3-dehydroquinate synthase: aroB (ACI3DM_01040).
3) 3-Dehydroquinate <=> 3-Dehydroshikimate. 3-Dehydroquinate <=> 3-Dehydroshikimate + H2O (R03084, EC 4.2.1.10). Catalysed by 3-dehydroquinate dehydratase I: aroD (ACI3DM_00725).
4) 3-Dehydroshikimate <=> Shikimate. Reaction R02413.
5) Shikimate => Shikimate 3-phosphate. Reaction R02412.
6) Shikimate 3-phosphate <=> 5-O-(1-Carboxyvinyl)-3-phosphoshikimate. Phosphoenolpyruvate + Shikimate 3-phosphate <=> Orthophosphate + 5-O-(1-Carboxyvinyl)-3-phosphoshikimate (R03460, EC 2.5.1.19). Catalysed by 3-phosphoshikimate 1-carboxyvinyltransferase: aroA (ACI3DM_10030).
7) 5-O-(1-Carboxyvinyl)-3-phosphoshikimate => Chorismate. 5-O-(1-Carboxyvinyl)-3-phosphoshikimate <=> Chorismate + Orthophosphate (R01714, EC 4.2.3.5). Catalysed by chorismate synthase: aroC (ACI3DM_01095).

## Further reactions
  Chorismate <=> Prephenate (R01715, EC 5.4.99.5). Catalysed by chorismate mutase / prephenate dehydratase: pheA (ACI3DM_00975).
  Prephenate => Phenylpyruvate. Prephenate <=> Phenylpyruvate + H2O + CO2 (R01373, EC 4.2.1.51). Catalysed by chorismate mutase / prephenate dehydratase: pheA.
  Phenylpyruvate <=> L-Phenylalanine. L-Phenylalanine + 2-Oxoglutarate <=> Phenylpyruvate + L-Glutamate (R00694, EC 2.6.1.9). Catalysed by histidinol-phosphate aminotransferase: hisC (ACI3DM_01830).
  3-(4-Hydroxyphenyl)pyruvate <=> L-Tyrosine. L-Tyrosine + 2-Oxoglutarate <=> 3-(4-Hydroxyphenyl)pyruvate + L-Glutamate (R00734, EC 2.6.1.9). Catalysed by histidinol-phosphate aminotransferase: hisC.
  L-Arogenate => L-Phenylalanine. L-Arogenate <=> L-Phenylalanine + H2O + CO2 (R00691, EC 4.2.1.51). Catalysed by chorismate mutase / prephenate dehydratase: pheA.
